7,8-dihydroneopterin triphosphate biosynthesis in Panthera leo

Class: Cofactor biosynthesis. Proteins placed by automatic annotation (unreviewed entries).

Sub-pathway: 7,8-dihydroneopterin triphosphate from GTP
Step 1 of 1: GTP cyclohydrolase I (EC 3.5.4.16). Genes: GCH1 (A0A8C8WK83)
  GTP + H2O = 7,8-dihydroneopterin 3'-triphosphate + formate + H(+) [RHEA:17473]
